Organism: Natrialba hulunbeirensis JCM 10989. Proteins placed by automatic annotation (unreviewed entries).

Sub-pathway: dimethylallyl diphosphate from isopentenyl diphosphate
Step 1 of 1: isopentenyl-diphosphate Delta-isomerase (EC 5.3.3.2). Genes: idi (C483_13915, L9ZU25)
  isopentenyl diphosphate = dimethylallyl diphosphate [RHEA:23284]

Pathway: dimethylallyl diphosphate biosynthesis (isoprenoid biosynthesis) in Natrialba hulunbeirensis JCM 10989.
